Organism: Rhodococcus spelaei. Proteins placed by automatic annotation (unreviewed entries).

Sub-pathway: D-ribose 5-phosphate from beta-D-ribopyranose
Step 2 of 2: ribokinase (EC 2.7.1.15). Genes: rbsK (FK531_07935, A0A541BM89)
  D-ribose + ATP = D-ribose 5-phosphate + ADP + H(+) [RHEA:13697]

Pathway: D-ribose degradation (carbohydrate metabolism) in Rhodococcus spelaei.
